Organism: Kalanchoe fedtschenkoi. Proteins placed by automatic annotation (unreviewed entries).

Sub-pathway: N-acetyl-alpha-D-glucosamine 1-phosphate from alpha-D-glucosamine 6-phosphate (route I)
Step 1 of 2: glucosamine-phosphate N-acetyltransferase (EC 2.3.1.4). Genes: Kaladp0087s0073.v1.1 (A0A7N0UUJ4)
  D-glucosamine 6-phosphate + acetyl-CoA = N-acetyl-D-glucosamine 6-phosphate + CoA + H(+) [RHEA:10292]
Step 2 of 2: phosphoacetylglucosamine mutase (EC 5.4.2.3). Genes: Kaladp0053s0567.v1.1 (A0A7N0U3S4)
  N-acetyl-alpha-D-glucosamine 1-phosphate = N-acetyl-D-glucosamine 6-phosphate [RHEA:23804]

Not placed at a step:
Other members. Genes: Kaladp0935s0001.v1.1 (A0A7N0VIV4)

Pathway: UDP-N-acetyl-alpha-D-glucosamine biosynthesis (nucleotide-sugar biosynthesis) in Kalanchoe fedtschenkoi.
